Organism: Pseudoprevotella muciniphila. Proteins placed by automatic annotation (unreviewed entries).

Sub-pathway: (R)-pantoate from 3-methyl-2-oxobutanoate
Step 1 of 2: 3-methyl-2-oxobutanoate hydroxymethyltransferase (EC 2.1.2.11). Genes: panB (C7Y71_000725, A0A5P8E3S6)
  (6R)-5,10-methylene-5,6,7,8-tetrahydrofolate + 3-methyl-2-oxobutanoate + H2O = 2-dehydropantoate + (6S)-5,6,7,8-tetrahydrofolate [RHEA:11824]

Sub-pathway: beta-alanine from L-aspartate
Step 1 of 1: aspartate 1-decarboxylase (EC 4.1.1.11). Genes: panD (C7Y71_002380, A0A5P8E4M8)
  L-aspartate + H(+) = beta-alanine + CO2 [RHEA:19497]

Sub-pathway: (R)-pantothenate from (R)-pantoate and beta-alanine
Step 1 of 1: pantoate--beta-alanine ligase (AMP-forming) (EC 6.3.2.1). Genes: panC (C7Y71_002375, A0A5P8E4W3)
  (R)-pantoate + beta-alanine + ATP = (R)-pantothenate + AMP + diphosphate + H(+) [RHEA:10912]

Pathway: (R)-pantothenate biosynthesis (cofactor biosynthesis) in Pseudoprevotella muciniphila.
